Pathway: Thiamine metabolism - Candidatus Minimicrobia naudis
KEGG pathway mnd00730
Organism: Candidatus Minimicrobia naudis (Prokaryotes > Bacteria > Bacteria incertae sedis > Minimicrobia)
Derived from the reference map by orthology, which does not show that the pathway is active here.
Only part of this genome's gene assignments is listed here.
Class: Metabolism > Metabolism of cofactors and vitamins

## Reactions
* [Enzyme]-cysteine + L-Cysteine => [Enzyme]-S-sulfanylcysteine. [Enzyme]-cysteine + L-Cysteine <=> [Enzyme]-S-sulfanylcysteine + L-Alanine (R07460, EC 2.8.1.7). Catalysed by cysteine desulfurase: KOY48_04295.
